DTDP-L-rhamnose biosynthesis in Acetitomaculum ruminis DSM 5522

Class: Carbohydrate biosynthesis. Proteins placed by automatic annotation (unreviewed entries).

Member: dTDP-4-dehydrorhamnose 3,5-epimerase (EC 5.1.3.13). Genes: SAMN05216249_10293 (A0A1I0VNX0)
  dTDP-4-dehydro-6-deoxy-alpha-D-glucose = dTDP-4-dehydro-beta-L-rhamnose [RHEA:16969]
Other members. Genes: SAMN05216249_11045 (A0A1I0YIJ8)
